Tricarboxylic acid cycle in Roseiflexus castenholzii DSM 13941

Class: Carbohydrate metabolism. Proteins placed by automatic annotation (unreviewed entries).

Sub-pathway: isocitrate from oxaloacetate
Step 1 of 2: citrate synthase (unknown stereospecificity) (EC 2.3.3.16); citrate (Si)-synthase (EC 2.3.3.1). Genes: Rcas_0581 (A7NGW3)
  oxaloacetate + acetyl-CoA + H2O = citrate + CoA + H(+) [RHEA:16845]
Step 2 of 2: aconitate hydratase (EC 4.2.1.3). Genes: Rcas_0881 (A7NHQ0)
  citrate = D-threo-isocitrate [RHEA:10336]

Sub-pathway: succinate from succinyl-CoA (ligase route)
Step 1 of 1: succinate--CoA ligase (ADP-forming) (EC 6.2.1.5); succinate--CoA ligase (GDP-forming) (EC 6.2.1.4). Genes: sucD (Rcas_3739, A7NQD3)
  succinate + ATP + CoA = succinyl-CoA + ADP + phosphate [RHEA:17661]
  GTP + succinate + CoA = succinyl-CoA + GDP + phosphate [RHEA:22120]
